UMP biosynthesis via salvage pathway in [Clostridium] leptum DSM 753

Class: Pyrimidine metabolism. Proteins placed by automatic annotation (unreviewed entries).

Sub-pathway: UMP from uracil
Step 1 of 1: uracil phosphoribosyltransferase (EC 2.4.2.9). Genes: upp (CH238_01055, A7VXK7)
  UMP + diphosphate = 5-phospho-alpha-D-ribose 1-diphosphate + uracil [RHEA:13017]
